Organism: Rattus norvegicus

Inferred computationally, by protein orthology, from the curated human pathway; names of forms and residue numbers follow that pathway's proteins.

Steps, following the curated links (steps without a link are placed after those that make their inputs):

Step 1: G6PD multimers dehydrogenate G6P
Reaction: NADP+ + G6P => NADPH + 6-Phospho-D-glucono-1,5-lactone + H+
Compartment: cytosol
Catalysed by: G6PD dimer and tetramer, glucose-6-phosphate dehydrogenase activity (EC 1.1.1.49)
Where:
  G6P = alpha-D-glucose 6-phosphate(2-)
  6-Phospho-D-glucono-1,5-lactone = 6-O-phosphonato-D-glucono-1,5-lactone(2-)
  G6PD dimer and tetramer = any of G6PD dimer, G6PD tetramer
  G6PD dimer = complex of 2 NADP+, 2 G6PD
  G6PD tetramer = complex of 4 NADP+, 4 G6PD
References, PMID: 24066844, 10745013, 5666113
Follows, from another pathway: GPI dimer isomerizes Fru(6)P to G6P; HK1,2,3,GCK,HKDC1 phosphorylate Glc to form G6P
Followed by: step 2
Leads on, in another pathway, to: glutathione disulfide + NADPH + H(+) => 2 glutathione + NADP(+)

Step 2: PGLS hydrolyzes D-glucono-1,5-lactone 6-phosphate
Reaction: 6-Phospho-D-glucono-1,5-lactone + H2O => H+ + PDG
Compartment: cytosol
Catalysed by: PGLS, 6-phosphogluconolactonase activity (EC 3.1.1.31)
Where:
  PDG = 6-phosphonatooxy-D-gluconate
References, PMID: 3932573, 10518023
Followed by: step 3

Step 3: PGD decarboxylates 6-phospho-D-gluconate
Reaction: NADP+ + PDG => RU5P + NADPH + CO2
Compartment: cytosol
Catalysed by: PGD dimer, phosphogluconate dehydrogenase (decarboxylating) activity (EC 1.1.1.44)
Where:
  RU5P = D-ribulose 5-phosphate(2-)
  PGD dimer = complex of 2 PGD
References, PMID: 3994686, 3932573, 9920387
Followed by: step 4, step 5
Leads on, in another pathway, to: glutathione disulfide + NADPH + H(+) => 2 glutathione + NADP(+)

Step 4: D-ribulose 5-phosphate <=> ribose 5-phosphate
Reaction: RU5P => R5P
Compartment: cytosol
Catalysed by: RPIA, ribose-5-phosphate isomerase activity (EC 5.3.1.6)
Where:
  R5P = D-ribofuranose 5-phosphate(2-)
References, PMID: 14988808
Followed by: step 7, PRPP biosynthesis
Leads on, in another pathway, to: PRPS dimers pyrophosphorylate R5P using ATP

Step 5: RPE dimers isomerise RU5P to XY5P
Reaction: RU5P => XY5P
Compartment: cytosol
Catalysed by: RPE:Fe2+ dimer, D-ribulose-phosphate 3-epimerase activity (EC 5.1.3.1)
Where:
  XY5P = D-xylulose 5-phosphate(2-)
  RPE:Fe2+ dimer = complex of 2 RPE:Fe2+
  RPE:Fe2+ = complex of Fe2+, RPE
References, PMID: 20923965, 7396409, 2581946
Followed by: step 9, step 7

Step 6: RBKS phosphorylates ribose to R5P
Reaction: D-ribose + ATP => R5P + H+ + ADP
Compartment: cytosol
Catalysed by: RBKS, ribokinase activity (EC 2.7.1.15)
Where:
  D-ribose = D-ribofuranose
References, PMID: 17585908, 18560757
Followed by: step 7

Step 7: TKT dimer transfers two-carbon ketol group onto XY5P
Reaction: R5P + XY5P => GA3P + SH7P
Compartment: cytosol
Catalysed by: TKT dimer, transketolase activity (EC 2.2.1.1)
Where:
  GA3P = D-glyceraldehyde 3-phosphate(2-)
  SH7P = sedoheptulose 7-phosphate(2-)
  TKT dimer = complex of 2 TPP, 2 TKT, 2 Mg2+
  TPP = thiamine(1+) diphosphate(3-)
References, PMID: 9357955
Follows, from another pathway: XYLB phosphorylates D-xylulose
Followed by: step 8

Step 8: TALDO1 transforms sedoheptulose 7-phosphate and GA3P to Fru(6)P and E4P
Reaction: GA3P + SH7P => Fru(6)P + E4P
Compartment: cytosol
Catalysed by: TALDO1 dimer, transaldolase activity (EC 2.2.1.2)
Where:
  Fru(6)P = beta-D-fructofuranose 6-phosphate(2-)
  E4P = D-erythrose 4-phosphate(2-)
  TALDO1 dimer = complex of 2 TALDO1
References, PMID: 11283793, 8300619, 10869557
Followed by: step 9

Step 9: TKT dimer transfers two-carbon ketol group onto E4P
Reaction: E4P + XY5P => GA3P + Fru(6)P
Compartment: cytosol
Catalysed by: TKT dimer, transketolase activity (EC 2.2.1.1)
References, PMID: 9357955
Follows, from another pathway: XYLB phosphorylates D-xylulose

Step 10: PGM2:Mg2+ isomerises dR1P to dR5P
Reaction: dR1P => dR5P
Compartment: cytosol
Catalysed by: PGM2:Mg2+, phosphopentomutase activity (EC 5.4.2.7)
Where:
  dR1P = 2-deoxy-alpha-D-ribose 1-phosphate(2-)
  dR5P = 2-deoxy-D-ribofuranose 5-phosphate(2-)
  PGM2:Mg2+ = complex of PGM2, Mg2+
References, PMID: 17804405
Followed by: step 11

Step 11: DERA cleaves dR5P to GA3P and CH3CHO
Reaction: dR5P => GA3P + CH3CHO
Compartment: cytosol
Catalysed by: DERA, deoxyribose-phosphate aldolase activity (EC 4.1.2.4)
Where:
  CH3CHO = acetaldehyde
References, PMID: 25229427

Step 12: TKT dimer transfers two-carbon ketol group onto GA3P
Reaction: GA3P + Fru(6)P => E4P + XY5P
Compartment: cytosol
Catalysed by: TKT dimer, transketolase activity (EC 2.2.1.1)
References, PMID: 9357955
Follows, from another pathway: GPI dimer isomerizes G6P; TPI1 dimer isomerizes DHAP to GA3P

Step 13: TALDO1 transforms Fru(6)P and E4P to sedoheptulose 7-phosphate and GA3P
Reaction: Fru(6)P + E4P => GA3P + SH7P
Compartment: cytosol
Catalysed by: TALDO1 dimer, transaldolase activity (EC 2.2.1.2)
References, PMID: 11283793, 8300619, 10869557
Follows, from another pathway: GPI dimer isomerizes G6P
Followed by: step 14

Step 14: TKT dimer transfers two-carbon ketol group onto GA3P
Reaction: GA3P + SH7P => R5P + XY5P
Compartment: cytosol
Catalysed by: TKT dimer, transketolase activity (EC 2.2.1.1)
References, PMID: 9357955
Follows, from another pathway: TPI1 dimer isomerizes DHAP to GA3P

Step 15: RPE dimers isomerize XY5P to RU5P
Reaction: XY5P => RU5P
Compartment: cytosol
Catalysed by: RPE:Fe2+ dimer, D-ribulose-phosphate 3-epimerase activity (EC 5.1.3.1)
References, PMID: 7396409, 2581946
Follows, from another pathway: XYLB phosphorylates D-xylulose

Step 16: PGM2:Mg2+ isomerises R1P to R5P
Reaction: R1P => R5P
Compartment: cytosol
Catalysed by: PGM2:Mg2+, phosphopentomutase activity (EC 5.4.2.7)
Where:
  R1P = alpha-D-ribose 1-phosphate(2-)
References, PMID: 17804405

Step 17: ribose 5-phosphate <=> D-ribulose 5-phosphate
Reaction: R5P => RU5P
Compartment: cytosol
Catalysed by: RPIA, ribose-5-phosphate isomerase activity (EC 5.3.1.6)
References, PMID: 14988808

Step 18: SHPK phosphorylates Sedo to Sedo7P
Reaction: ATP + Sedo => SH7P + H+ + ADP
Compartment: cytosol
Catalysed by: Q3MID4, sedoheptulokinase activity (EC 2.7.1.14)
Where:
  Sedo = sedoheptulose
References, PMID: 18186520, 18775706, 22682222

Members (sub-pathways included) (14): Dera, G6pd, Pgd, Pgls, Pgm2, Prps1, Prps1l3, Prps2, Q3MID4, Rbks, Rpe, Rpia, Taldo1, Tkt

Pathway: Pentose phosphate pathway
Reactome R-RNO-71336; GO: pentose-phosphate shunt (GO:0006098)

Part of: Carbohydrate metabolism
Sub-pathways:
- PRPP biosynthesis

References, PMID: 18987987, 3790084, 5666113